Purine metabolism in Allocoleopsis franciscana PCC 7113
Subsystem of KBase model GCF_000317515.1, a genome-scale metabolic model of Allocoleopsis franciscana PCC 7113. It holds 43 reactions and 112 genes.
The model file names no subsystems; reactions are grouped by the subsystem or pathway that their identifiers have in BiGG, VMH, KEGG or MetaCyc, so a group may be only a fragment of its pathway.

1. guanosine-3',5'-bis(diphosphate) 3'-diphosphohydrolase (rxn00242_c0), EC 3.1.7.2
   H2O + Guanosine 3',5'-bis(diphosphate) -> PPi + GDP  (cytosol)
   Genes: MIC7113_RS27925

2. ATP:AMP phosphotransferase (rxn00097_c0), EC 2.7.4.3
   ATP + AMP + H+ <-> 2 ADP  (cytosol)
   Genes: MIC7113_RS30505 and MIC7113_RS25755 and MIC7113_RS22145

3. 1-(5-Phospho-D-ribosyl)-5-amino-4-imidazolecarboxylate carboxy-lyase (rxn02938_c0), EC 4.1.1.21
   H+ + 5'-Phosphoribosyl-4-carboxy-5-aminoimidazole -> CO2 + AIR  (cytosol)
   Genes: (MIC7113_RS05715 and MIC7113_RS24035) or MIC7113_RS05715 or MIC7113_RS24035

4. 2-(Formamido)-N1-(5-phosphoribosyl)acetamidine cyclo-ligase (ADP-forming) (rxn02937_c0), EC 6.3.3.1
   ATP + 5'-Phosphoribosylformylglycinamidine <-> ADP + Phosphate + H+ + AIR  (cytosol)
   Genes: MIC7113_RS02265

5. rxn04457 (rxn04457_c0)
   5-Hydroxy-2-oxo-4-ureido-2,5-dihydro-1H-imidazole-5-carboxylate -> CO2 + (R)-Allantoin  (cytosol)

6. Adenosine ribohydrolase (rxn00927_c0), EC 3.2.2.1, 3.2.2.7, 3.2.2.8
   H2O + Adenosine <-> D-Ribose + Adenine  (cytosol)
   Genes: MIC7113_RS04290

7. Xanthosine ribohydrolase (rxn01545_c0), EC 3.2.2.1, 3.2.2.8
   H2O + Xanthosine <-> D-Ribose + XAN  (cytosol)
   Genes: MIC7113_RS04290

8. Inosine ribohydrolase (rxn01299_c0), EC 3.2.2.1, 3.2.2.2, 3.2.2.8
   H2O + Inosine <-> D-Ribose + HYXN  (cytosol)
   Genes: MIC7113_RS04290

9. Guanosine ribohydrolase (rxn01226_c0), EC 3.2.2.1, 3.2.2.8
   H2O + Guanosine <-> D-Ribose + Guanine  (cytosol)
   Genes: MIC7113_RS04290

10. GMP:diphosphate 5-phospho-alpha-D-ribosyltransferase (rxn00915_c0), EC 2.4.2.22, 2.4.2.7, 2.4.2.8
   PRPP + Guanine -> PPi + H+ + GMP  (cytosol)
   Genes: MIC7113_RS03830

11. ATP:GMP phosphotransferase (rxn00239_c0), EC 2.7.4.8
   ATP + H+ + GMP <-> ADP + GDP  (cytosol)
   Genes: MIC7113_RS00185

12. hypoxanthine:NAD+ oxidoreductase (rxn01297_c0), EC 1.17.1.4
   H2O + NAD + HYXN <-> NADH + H+ + XAN  (cytosol)
   Genes: MIC7113_RS01945 or MIC7113_RS31235

13. xanthine:NAD+ oxidoreductase (rxn01522_c0), EC 1.1.1.204, 1.17.1.4
   H2O + NAD + XAN -> NADH + H+ + Urate  (cytosol)
   Genes: MIC7113_RS01945 or MIC7113_RS31235

14. XMP:pyrophosphate phosphoribosyltransferase (rxn01544_c0), EC 2.4.2.22, 2.4.2.8
   PRPP + XAN -> PPi + H+ + XMP  (cytosol)
   Genes: MIC7113_RS03830

15. Xanthosine-5'-phosphate:L-glutamine amido-ligase (AMP-forming) (rxn00917_c0), EC 6.3.5.2
   H2O + ATP + L-Glutamine + XMP -> PPi + AMP + L-Glutamate + 3 H+ + GMP  (cytosol)
   Genes: MIC7113_RS24645 and MIC7113_RS16510

16. IMP:NAD+ oxidoreductase (rxn00834_c0), EC 1.1.1.205
   H2O + NAD + IMP <-> NADH + H+ + XMP  (cytosol)
   Genes: MIC7113_RS01150 and MIC7113_RS19645

17. AMP:diphosphate phospho-D-ribosyltransferase (rxn00139_c0), EC 2.4.2.7, 2.4.2.8
   PRPP + Adenine -> PPi + AMP + H+  (cytosol)
   Genes: MIC7113_RS27960

18. 5-phosphoribosylamine:diphosphate phospho-alpha-D-ribosyltransferase (glutamate-amidating) (rxn00790_c0), EC 2.4.2.14
   H2O + L-Glutamine + PRPP -> PPi + L-Glutamate + H+ + 5-Phosphoribosylamine  (cytosol)
   Genes: MIC7113_RS13815

19. 5-Phospho-D-ribosylamine:glycine ligase (ADP-forming) (rxn02895_c0), EC 6.3.4.13
   ATP + Glycine + 5-Phosphoribosylamine -> ADP + Phosphate + H+ + GAR  (cytosol)
   Genes: MIC7113_RS29835

20. 10-Formyltetrahydrofolate:5'-phosphoribosylglycinamide formyltransferase (rxn03004_c0), EC 2.1.2.2
   10-Formyltetrahydrofolate + GAR <-> H+ + Tetrahydrofolate + N-Formyl-GAR  (cytosol)
   Genes: MIC7113_RS15685

21. 10-Formyltetrahydrofolate:5'-phosphoribosyl-5-amino-4-imidazolecarboxamide formyltransferase (rxn03137_c0), EC 2.1.2.3
   10-Formyltetrahydrofolate + AICAR <-> Tetrahydrofolate + FAICAR  (cytosol)
   Genes: MIC7113_RS03590

22. IMP 1,2-hydrolase (decyclizing) (rxn00832_c0), EC 2.1.2.3, 3.5.4.10
   H2O + IMP <-> FAICAR  (cytosol)
   Genes: MIC7113_RS03590

23. 5'-Phosphoribosylformylglycinamide:L-glutamine amido-ligase (ADP-forming) (rxn03084_c0), EC 6.3.5.3
   H2O + ATP + L-Glutamine + N-Formyl-GAR -> ADP + Phosphate + L-Glutamate + H+ + 5'-Phosphoribosylformylglycinamidine  (cytosol)
   Genes: MIC7113_RS06520 and MIC7113_RS13820 and MIC7113_RS06515

24. ATP:GDP phosphotransferase (rxn00237_c0), EC 2.7.4.6
   ATP + GDP <-> ADP + GTP  (cytosol)
   Genes: MIC7113_RS09655

25. IMP:L-aspartate ligase (GDP-forming) (rxn00838_c0), EC 6.3.4.4
   GTP + L-Aspartate + IMP -> Phosphate + GDP + 2 H+ + Adenylosuccinate  (cytosol)
   Genes: MIC7113_RS19695

26. N6-(1,2-dicarboxyethyl)AMP AMP-lyase (fumarate-forming) (rxn00800_c0), EC 4.3.2.2
   Adenylosuccinate <-> AMP + Fumarate  (cytosol)
   Genes: MIC7113_RS07100

27. 1-(5'-Phosphoribosyl)-5-amino-4-(N-succinocarboxamide)-imidazole AMP-lyase (rxn03136_c0), EC 4.3.2.2
   SAICAR <-> H+ + Fumarate + AICAR  (cytosol)
   Genes: MIC7113_RS07100

28. ATP:(d)GMP phosphotransferase (rxn01509_c0), EC 2.7.4.12, 2.7.4.8
   ATP + H+ + dGMP <-> ADP + dGDP  (cytosol)
   Genes: MIC7113_RS00185

29. ATP:dGDP phosphotransferase (rxn01353_c0), EC 2.7.4.6
   ATP + dGDP <-> ADP + dGTP  (cytosol)
   Genes: MIC7113_RS09655

30. ATP:IDP phosphotransferase (rxn00515_c0), EC 2.7.4.6
   ATP + IDP <-> ADP + ITP  (cytosol)
   Genes: MIC7113_RS09655

31. ADPribose ribophosphohydrolase (rxn00775_c0), EC 3.6.1.-, 3.6.1.13, 3.6.1.21
   H2O + ADPribose -> AMP + 2 H+ + ribose-5-phosphate  (cytosol)
   Genes: MIC7113_RS26145 and MIC7113_RS20370 and MIC7113_RS29850 and MIC7113_RS13180

32. ATP:sulfate adenylyltransferase (rxn00379_c0), EC 2.7.7.4
   ATP + Sulfate <-> PPi + APS  (cytosol)
   Genes: MIC7113_RS16455

33. ATP:adenylylsulfate 3'-phosphotransferase (rxn00361_c0), EC 2.7.1.25
   ATP + APS <-> ADP + 3-phosphoadenylylsulfate + H+  (cytosol)
   Genes: MIC7113_RS26245 and MIC7113_RS16700

34. ATP:GTP 3'-diphosphotransferase (rxn00303_c0), EC 2.7.6.5
   ATP + GTP <-> AMP + 2 H+ + Guanosine 5'-triphosphate,3'-diphosphate  (cytosol)
   Genes: MIC7113_RS27925 or (MIC7113_RS24350 and MIC7113_RS31885)

35. ATP diphosphate-lyase (cyclizing; 3',5'-cyclic-AMP-forming) (rxn00065_c0), EC 4.6.1.1
   ATP -> PPi + H+ + cAMP  (cytosol)
   Genes: (MIC7113_RS28285 and MIC7113_RS09230 and MIC7113_RS12650 and MIC7113_RS01415 and MIC7113_RS05005 and MIC7113_RS26305 and MIC7113_RS12045 and MIC7113_RS20130 and MIC7113_RS13605 and MIC7113_RS05975 and MIC7113_RS18740 and MIC7113_RS10410 and MIC7113_RS34620 and MIC7113_RS30045 and MIC7113_RS19455 and MIC7113_RS30590 and MIC7113_RS21975 and MIC7113_RS19045 and MIC7113_RS18220 and MIC7113_RS17245 and MIC7113_RS21345 and MIC7113_RS33985 and MIC7113_RS02090 and MIC7113_RS29305 and MIC7113_RS18880 and MIC7113_RS23870 and MIC7113_RS12940 and MIC7113_RS00830 and MIC7113_RS03990 and MIC7113_RS30035 and MIC7113_RS20050 and MIC7113_RS34330 and MIC7113_RS17435 and MIC7113_RS08720 and MIC7113_RS03660 and MIC7113_RS12560 and MIC7113_RS13265 and MIC7113_RS09380 and MIC7113_RS17550 and MIC7113_RS18865 and MIC7113_RS33340 and MIC7113_RS19450 and MIC7113_RS18120 and MIC7113_RS20645 and MIC7113_RS04990 and MIC7113_RS28870 and MIC7113_RS32035 and MIC7113_RS17370 and MIC7113_RS13060 and MIC7113_RS16265 and MIC7113_RS33230 and MIC7113_RS02565 and MIC7113_RS01095 and MIC7113_RS01750 and MIC7113_RS05580 and MIC7113_RS09235 and MIC7113_RS03090 and MIC7113_RS01610 and MIC7113_RS21875 and MIC7113_RS30245 and MIC7113_RS03565 and MIC7113_RS10680 and MIC7113_RS16625 and MIC7113_RS16330 and MIC7113_RS15940 and MIC7113_RS24470 and MIC7113_RS28270 and MIC7113_RS18125) or (MIC7113_RS28285 and MIC7113_RS09230 and MIC7113_RS12650 and MIC7113_RS05005 and MIC7113_RS01415 and MIC7113_RS26305 and MIC7113_RS20130 and MIC7113_RS12045 and MIC7113_RS05975 and MIC7113_RS13605 and MIC7113_RS18740 and MIC7113_RS10410 and MIC7113_RS34620 and MIC7113_RS19455 and MIC7113_RS30045 and MIC7113_RS30590 and MIC7113_RS19045 and MIC7113_RS21975 and MIC7113_RS18220 and MIC7113_RS17245 and MIC7113_RS21345 and MIC7113_RS33985 and MIC7113_RS02090 and MIC7113_RS29305 and MIC7113_RS18880 and MIC7113_RS18125 and MIC7113_RS00830 and MIC7113_RS23870 and MIC7113_RS12940 and MIC7113_RS34330 and MIC7113_RS30035 and MIC7113_RS20050 and MIC7113_RS17435 and MIC7113_RS03990 and MIC7113_RS09380 and MIC7113_RS12560 and MIC7113_RS03660 and MIC7113_RS13265 and MIC7113_RS08720 and MIC7113_RS17550 and MIC7113_RS18865 and MIC7113_RS33340 and MIC7113_RS18120 and MIC7113_RS20645 and MIC7113_RS04990 and MIC7113_RS28870 and MIC7113_RS17370 and MIC7113_RS32035 and MIC7113_RS16265 and MIC7113_RS13060 and MIC7113_RS33230 and MIC7113_RS02565 and MIC7113_RS01095 and MIC7113_RS01750 and MIC7113_RS05580 and MIC7113_RS09235 and MIC7113_RS03090 and MIC7113_RS01610 and MIC7113_RS21875 and MIC7113_RS30245 and MIC7113_RS03565 and MIC7113_RS10680 and MIC7113_RS16625 and MIC7113_RS16330 and MIC7113_RS15940 and MIC7113_RS24470 and MIC7113_RS28270 and MIC7113_RS19450)

36. Urea amidohydrolase (rxn00101_c0), EC 3.5.1.5
   H2O + 2 H+ + Urea -> CO2 + 2 NH3  (cytosol)
   Genes: (MIC7113_RS13365 and MIC7113_RS13375 and MIC7113_RS13395) or (MIC7113_RS09280 and MIC7113_RS13360 and MIC7113_RS09275 and MIC7113_RS09240)

37. ATP:dAMP phosphotransferase (rxn01127_c0), EC 2.7.4.11, 2.7.4.3
   ATP + H+ + dAMP <-> ADP + dADP  (cytosol)
   Genes: MIC7113_RS30505 and MIC7113_RS25755 and MIC7113_RS22145

38. ATP:dADP phosphotransferase (rxn00839_c0), EC 2.7.4.6
   ATP + dADP <-> ADP + dATP  (cytosol)
   Genes: MIC7113_RS09655

39. Deoxyadenosine aminohydrolase (rxn01858_c0), EC 3.5.4.4
   H2O + H+ + Deoxyadenosine -> NH3 + Deoxyinosine  (cytosol)
   Genes: MIC7113_RS19700

40. Adenosine aminohydrolase (rxn01137_c0), EC 3.5.4.4
   H2O + H+ + Adenosine -> NH3 + Inosine  (cytosol)
   Genes: MIC7113_RS19700

41. 2'-Deoxyguanosine 5'-triphosphate:oxydized-thioredoxin 2'-oxidoreductase (rxn05234_c0), EC 1.17.4.2
   GTP + trdrd -> H2O + dGTP + trdox  (cytosol)

42. 2'-Deoxyadenosine 5'-triphosphate:oxydized-thioredoxin 2'-oxidoreductase (rxn05232_c0), EC 1.17.4.2
   ATP + trdrd -> H2O + dATP + trdox  (cytosol)

43. 1-(5-Phosphoribosyl)-5-amino-4-carboxyimidazole:L-aspartate ligase (ADP-forming) (rxn03147_c0), EC 6.3.2.6
   ATP + L-Aspartate + 5'-Phosphoribosyl-4-carboxy-5-aminoimidazole -> ADP + Phosphate + H+ + SAICAR  (cytosol)